Organism: Lathyrus sativus

Inferred computationally, by protein orthology, from the curated rice pathway; names of forms and residue numbers follow that pathway's proteins.

Steps, following the curated links (steps without a link are placed after those that make their inputs):

1. Glutaminase
Inputs: L-Gln + H2O
Outputs: L-Glu + NH3
Takes place in: cytosol
Catalyst: glutaminase, glutaminase activity (EC 3.5.1.2)
Where:
  L-Gln = L-glutamine zwitterion
  L-Glu = L-glutamate(1-)
  glutaminase = any of gene-LATHSAT_LOCUS20882, gene-LATHSAT_LOCUS20371
Next: step 2

2. glutamate 5-kinase
Inputs: L-Glu + ATP
Outputs: L-glutamate-5-phosphate + ADP
Takes place in: cytosol
Catalyst: Homologues of Glutamate 5-kinase/Glutamate-5-semialdehyde dehydrogenase (LOC_OS05G38150), glutamate 5-kinase activity (EC 2.7.2.11)
Where:
  L-glutamate-5-phosphate = L-gamma-glutamyl phosphate
  Homologues of Glutamate 5-kinase/Glutamate-5-semialdehyde dehydrogenase (LOC_OS05G38150) = any of gene-LATHSAT_LOCUS10627, gene-LATHSAT_LOCUS27262
Next: step 3

3. glutamate-5-semialdehyde dehydrogenase
Inputs: L-glutamate-5-phosphate + NADPH + H+
Outputs: L-Glu5S + Pi + NADP+
Takes place in: cytosol
Catalyst: Homologues of Glutamate 5-kinase/Glutamate-5-semialdehyde dehydrogenase (LOC_OS05G38150), glutamate-5-semialdehyde dehydrogenase (NADP+) activity (EC 1.2.1.41)
Where:
  L-Glu5S = L-glutamic 5-semialdehyde zwitterion
Next: step 5
Leads on, in another pathway, to: ornithine aminotransferase

4. arginase
Inputs: L-Arg + H2O
Outputs: L-Orn + Urea
Takes place in: cytosol
Catalyst: Homologues of arginase (LOC_Os04g01590), arginase activity (EC 3.5.3.1)
Where:
  L-Arg = L-argininium(1+)
  L-Orn = L-ornithinium(1+)
  Homologues of arginase (LOC_Os04g01590) = any of gene-LATHSAT_LOCUS27381, gene-LATHSAT_LOCUS27360
Next: step 5
Leads on, in another pathway, to: ornithine aminotransferase

5. ornithine aminotransferase (L-glutamate-5-semialdehyde to L-ornithine)
Inputs: L-Glu + L-Glu5S
Outputs: L-Orn + 2OG
Takes place in: cytosol
Where:
  2OG = 2-oxoglutarate(2-)

6. Proline dehydrogenase
Inputs: FAD + L-Pro
Outputs: FADH2 + 1PYR-5COOH
Takes place in: mitochondrial matrix
Catalyst: Homologues of Proline dehydrogenase, proline dehydrogenase activity (EC 1.5.5.2)
Where:
  L-Pro = L-proline zwitterion
  1PYR-5COOH = (S)-1-pyrroline-5-carboxylate
  Homologues of Proline dehydrogenase = any of gene-LATHSAT_LOCUS2951, gene-LATHSAT_LOCUS9832
Leads on, in another pathway, to: 1-pyrroline-5-carboxylate dehydrogenase

Participating genes (8): gene-LATHSAT_LOCUS10627, gene-LATHSAT_LOCUS20371, gene-LATHSAT_LOCUS20882, gene-LATHSAT_LOCUS27262, gene-LATHSAT_LOCUS27360, gene-LATHSAT_LOCUS27381, gene-LATHSAT_LOCUS2951, gene-LATHSAT_LOCUS9832

Pathway: Citrulline biosynthesis
Plant Reactome R-LST-1119495; GO: L-citrulline biosynthetic process (GO:0019240)

Parent pathway: Amino acid biosynthesis